L-phenylalanine degradation in Methylobacterium aquaticum

Class: Amino-acid degradation. Proteins placed by automatic annotation (unreviewed entries).

Sub-pathway: acetoacetate and fumarate from L-phenylalanine
Step 4 of 6: homogentisate 1,2-dioxygenase (EC 1.13.11.5). Genes: hmgA (Maq22A_c05975, A0A0C6F877)
  homogentisate + O2 = 4-maleylacetoacetate + H(+) [RHEA:15449]

Not placed at a step:
Other members. Genes: mhpD (Maq22A_c05970, A0A0C6FCE8), VP06_29565 (A0A0J6S2S7)
